MapMan bin: Secondary metabolism > phenolics > p-coumaroyl-CoA biosynthesis > phenylalanine ammonia lyase activity > substrate adaptor of regulatory SCF ubiquitin ligase (KFB-PAL)
Species: Durio zibethinus
Database: MapMan bin assignment (PLAZA 5.0)
Identifier: 9.2.1.1.2
Parent bin: Secondary metabolism > phenolics > p-coumaroyl-CoA biosynthesis > phenylalanine ammonia lyase activity

Genes assigned to this bin (7):
- Duzib268G0731
- Duzib235G0360
- Duzib235G0651
- Duzib192G0513
- Duzib251G0651
- Duzib128G1242
- Duzib093G0564
